EMBL GEMs Leucobacter chromiiresistens JG 31, a genome-scale metabolic model of Leucobacter chromiiresistens JG 31: subsystems with one or two reactions
The model file names no subsystems; reactions are grouped by the subsystem or pathway that their identifiers have in BiGG, VMH, KEGG or MetaCyc, so a group may be only a fragment of its pathway.

1. 3-oxoadipyl-CoA thiolase, EC 2.3.1.174
   CoA + 3-Oxoadipyl-CoA → Acetyl-CoA + Succinyl-CoA  (cytosol)
   Genes: WP_010155718.1
Subsystem: Benzoate degradation

1. 4-Aminobutyraldehyde:NAD+ oxidoreductase, EC 1.2.1.3
   4-Aminobutanal + H2O + NADP+ → 4-Aminobutanoate + 2 H+ + NADPH  (cytosol)
   Genes: WP_010157403.1
Subsystem: Urea cycle and metabolism of amino groups

1. Phosphoacetylglucosamine mutase, EC 5.4.2.3
   N-Acetyl-D-glucosamine 6-phosphate ⇌ N-Acetyl-D-glucosamine 1-phosphate  (cytosol)
   Genes: WP_029608233.1
Subsystem: Aminosugars metabolism

1. Acyl-CoA dehydrogenase (butanoyl-CoA), EC 1.3.99.2
   Crotonoyl-CoA + H+ + NADH → Butanoyl-CoA + NAD+  (cytosol)
   Genes: WP_010154669.1
2. Fatty acid  CoA ligase  tetradecanoate
   ATP + CoA + Tetradecanoate (n-C14:0) → AMP + Diphosphate + Tetradecanoyl-CoA (n-C14:0CoA)  (cytosol)
   Genes: WP_010154671.1 or WP_010155937.1
Subsystem: Fatty Acid Degradation

1. Acetyl-CoA synthase (propionate), EC 6.2.1.17
   ATP + CoA + Propionate (n-C3:0) → AMP + Propanoyl-CoA + Diphosphate  (cytosol)
   Genes: WP_010154981.1 or WP_029608073.1
Subsystem: Propanoate metabolism

1. Adenylate kinase (d form)
   DAMP + DATP ⇌ 2 DADP  (cytosol)
   Genes: WP_010156418.1
Subsystem: Nucleotides

1. Phosphoribosylaminoimidazole carboxylase, EC 4.1.1.21
   5-amino-1-(5-phospho-D-ribosyl)imidazole + CO2 ⇌ 5-amino-1-(5-phospho-D-ribosyl)imidazole-4-carboxylate + H+  (cytosol)
   Genes: WP_010156095.1 and WP_010156096.1
Subsystem: IMP Biosynthesis

1. S-adenosylmethione:2-demthylmenaquinone methyltransferase (menaquinone 8)
   2-Demethylmenaquinone 8 + S-Adenosyl-L-methionine + H+ → S-Adenosyl-L-homocysteine + Menaquinol 8  (cytosol)
   Genes: WP_010155163.1
Subsystem: Ubiquinone Biosynthesis

1. B alanine pyruvate aminotransferase, EC 2.6.1.18
   Beta-Alanine + Pyruvate ⇌ L-Alanine + Malonate semialdehyde  (cytosol)
Subsystem: beta-Alanine metabolism

1. Benzaldehyde dehydrogenase, EC 1.2.1.29
   H2O + NAD+ + Benzaldehyde → 2 H+ + NADH + Benzoate  (cytosol)
   Genes: WP_010154683.1
2. VNDH 2, EC 1.2.1.64
   H2O + NAD+ + 4-Hydroxybenzaldehyde → 4-Hydroxybenzoate + 2 H+ + NADH  (cytosol)
   Genes: WP_010154683.1
Subsystem: Aromatic Compound degradation

1. Catechol 2 3 dioxygenase, EC 1.13.11.2
   O2 + Catechol → 2-Hydroxymuconate semialdehyde  (cytosol)
   Genes: WP_010157527.1
2. 2 hydroxymuconic semi aldehyde, EC 3.7.1.9
   H2O + 2-Hydroxymuconate semialdehyde → Formate + 2 H+ + 2-Oxopent-4-enoate  (cytosol)
   Genes: WP_029608220.1
Subsystem: Aromatic Compounds Degradation, Toluene Pathway

1. Choline dehydrogenase, EC 1.1.1.1
   Choline + NAD+ → Betaine aldehyde + H+ + NADH  (cytosol)
   Genes: WP_050803138.1
Subsystem: Other Amino Acid Metabolism

1. Menaquinol oxidase  71 protons
   2 H+ [cytosol] + 0.5 O2 [cytosol] + Menaquinol 7 [cytosol] → H2O [cytosol] + 2 H+ [extracellular space] + Menaquinone 7 [cytosol]
   Genes: WP_010156909.1 and WP_029608298.1
Subsystem: Membrane bioenergetics

1. DCMP deaminase, EC 3.5.4.12
   DCMP + H+ + H2O ⇌ DUMP + Ammonium  (cytosol)
2. DCTP deaminase, EC 3.5.4.13
   CTP + H+ + H2O → Ammonium + UTP  (cytosol)
   Genes: WP_010155695.1
Subsystem: Pyrimidine metabolism

1. Deoxyguanosine kinase, EC 2.7.1.113, 2.7.1.145, 2.7.1.74
   ATP + Deoxyguanosine → ADP + DGMP + H+  (cytosol)
2. Gnnuc, EC 3.2.2.8
   Guanosine + H2O → Guanine + D-Ribose  (cytosol)
Subsystem: Purine metabolism

1. Dihydroneopterin aldolase
   Dihydroneopterin → Glycolaldehyde + 2 Amino 4 hydroxy 6 hydroxymethyl 7 8 dihydropteridine  (cytosol)
2. PABB, EC 2.6.1.85
   Chorismate + Ammonium → 4-amino-4-deoxychorismate + H2O  (cytosol)
Subsystem: Folate biosynthesis

1. DHORD3, EC 1.3.3.1
   (S)-Dihydroorotate + Menaquinone 6 ⇌ Orotate + Menaquinol 6  (cytosol)
   Genes: WP_029608339.1
Subsystem: UTP/CTP de novo Synthesis

1. 1,2-Dihydroxy-1,2-dihydrophenylacetyl-CoA Hydratase/Isomerase/Ketothiolase complex
   CoA + 2 H2O + 1,2-Dihydroxy-1,2-dihydrophenylacetyl-CoA → (3S)-3-Hydroxyadipyl-CoA + Acetyl-CoA + H+ + H2  (cytosol)
   Genes: WP_010155704.1 and WP_010155715.1 and WP_010155718.1
Subsystem: Phenylacetyl-CoA pathway

1. GTP cyclohydrolase II
   GTP + 3 H2O → Formate + 2 H+ + Diphosphate + 2 5 Diamino 6 hydroxy 4 5 phosphoribosylamino pyrimidine  (cytosol)
   Genes: WP_010155399.1 or WP_050803139.1
2. Diaminohydroxyphosphoribosylaminopyrimidine deaminase
   H+ + H2O + 2 5 Diamino 6 hydroxy 4 5 phosphoribosylamino pyrimidine → 5-Amino-6-(5'-phosphoribosylamino)uracil + Ammonium  (cytosol)
   Genes: WP_081473375.1
Subsystem: Riboflavin metabolism

1. Formate dehydrogenase, EC 1.2.1.2
   Formate + NAD+ → CO2 + NADH  (cytosol)
   Genes: WP_010156560.1 and WP_050803113.1
Subsystem: Methane metabolism

1. Glycerol-3-phosphate dehydrogenase (FAD), EC 1.1.99.5
   FAD + Glycerol 3-phosphate → Dihydroxyacetone phosphate + FADH2  (cytosol)
   Genes: WP_010156825.1
2. Inositol 2-dehydrogenase, EC 1.1.1.18
   Myo-Inositol + NAD+ → H+ + NADH + 2-Inosose  (cytosol)
   Genes: WP_010155654.1 or WP_010155663.1 or WP_050803078.1
Subsystem: Central Metabolism

1. Glycine cleavage complex, EC 2.1.2.10
   5,6,7,8-Tetrahydrofolate + S Aminomethyldihydrolipoylprotein → 5,10-Methylenetetrahydrofolate + Ammonium + Dihydrolipolprotein  (cytosol)
   Genes: WP_010157624.1
Subsystem: One carbon pool by folate

1. Beta-glucuronidase (tryptophanyl)
   H2O + Tryptophanyl-beta-D-glucuronide → D-Glucuronate + H+ + L-Tryptophan  (cytosol)
2. Glucuronosyltransferase (tryptophanyl)
   L-Tryptophan + UDP-D-glucuronate ⇌ UDP + Tryptophanyl-beta-D-glucuronide  (cytosol)
Subsystem: Galactose metabolism

1. Glycolate oxidase, EC 1.1.3.15
   Glycolate + O2 → Glyoxylate + Hydrogen peroxide  (cytosol)
   Genes: WP_010157291.1
2. Glyoxylate oxidase
   Glyoxylate + H2O + NAD+ → 2 H+ + NADH + Oxalate  (cytosol)
   Genes: WP_010157403.1 or WP_010157526.1
Subsystem: Glyoxylate and dicarboxylate metabolism

1. Glyoxalase I; Ni-dependent, EC 4.4.1.5
   (R)-S-Lactoylglutathione ⇌ Reduced glutathione + Methylglyoxal  (cytosol)
Subsystem: Calvin cycle/Pentose phosphate pathway

1. Glutathione peridoxase, EC 1.11.1.9
   2 Reduced glutathione + Hydrogen peroxide → Oxidized glutathione + 2 H2O  (cytosol)
   Genes: WP_010157106.1
Subsystem: Glutathione metabolism

1. HCO3 equilibration reaction, EC 4.2.1.1
   CO2 + H2O ⇌ H+ + Bicarbonate  (cytosol)
   Genes: WP_010157738.1 (can also be spontaneous)
Subsystem: Butanoate metabolism

1. 2-hydroxyhepta-2,4-diene-1,7-dioate isomerase
   2-Hydroxyhepta-2-4-dienedioate ⇌ 2-Oxohept-3-ene-1,7-dioate  (cytosol)
   Genes: WP_010157410.1 or WP_029608247.1
2. 2-oxo-hept-3-ene-1,7-dioate hydratase, EC 4.2.1.-
   H2O + 2-Oxohept-3-ene-1,7-dioate → 2,4-Dihydroxyhept-2-enedioate  (cytosol)
   Genes: WP_010157520.1
Subsystem: Tyrosine metabolism

1. Potassium transport out via proton antiport
   Potassium [cytosol] + H+ [extracellular space] → H+ [cytosol] + Potassium [extracellular space]
   Genes: WP_010157388.1 or WP_010157391.1 or WP_010157392.1 or WP_029608356.1
Subsystem: Channel-type facilitator

1. LDH D1
   D-Lactate + Menaquinone 6 → Pyruvate + Menaquinol 6  (cytosol)
   Genes: WP_010155813.1
Subsystem: Respiratory chain

1. 2C-methyl-D-erythritol 2,4 cyclodiphosphate dehydratase
   2-C-methyl-D-erythritol 2,4-cyclodiphosphate + H+ + Ferredoxin (reduced form 4:2) → 1-hydroxy-2-methyl-2-(E)-butenyl 4-diphosphate + H2O + Ferredoxin (oxidized form 4:2)  (cytosol)
   Genes: WP_029608381.1
2. Phosphopantothenate-cysteine ligase, EC 6.3.2.5
   D-4'-Phosphopantothenate + CTP + L-Cysteine → N-((R)-4-Phosphopantothenoyl)-L-cysteine + CDP + H+ + Phosphate  (cytosol)
   Genes: WP_010156766.1
Subsystem: Vitamins and Cofactor Biosynthesis

1. Myo Inositol 1 phosphate synthase, EC 5.5.1.4
   D-Glucose 6-phosphate → 1D-myo-Inositol 1-phosphate  (cytosol)
   Genes: WP_010156053.1
Subsystem: Inositol phosphate metabolism

1. Methylmalonate-semialdehyde dehydrogenase (propanol), EC 1.2.1.87
   CoA + NAD+ + Propanal ⇌ H+ + NADH + Propanoyl-CoA  (cytosol)
   Genes: WP_010155648.1
Subsystem: 1 2 Propanediol Catabolism

1. Methylmalonate-semialdehyde dehydrogenase (malonic semialdehyde), EC 1.2.1.27
   CoA + Malonate semialdehyde + NAD+ → Acetyl-CoA + CO2 + NADH  (cytosol)
   Genes: WP_010155648.1 or WP_010156050.1
Subsystem: Inositol Metabolism

1. Maltose phosphorylase, EC 2.4.1.8
   Maltose + Phosphate → D-Glucose + Beta D Glucose 1 phosphate  (cytosol)
   Genes: WP_010156696.1
Subsystem: Starch and sucrose metabolism

1. NAD:FAD oxidoreductase
   FADH2 + 2 NAD+ + Ferredoxin (reduced form 4:2) ⇌ FAD + 2 NADH + Ferredoxin (oxidized form 4:2)  (cytosol)
2. Succinate dehydrogenase cytochrome b
   FADH2 + Ubiquinone → FAD + Ubiquinol  (cytosol)
Subsystem: Energy Metabolism

1. NAPRTase, EC 2.4.2.11
   H+ + Nicotinate + 5-Phospho-alpha-D-ribose 1-diphosphate → Nicotinate D-ribonucleotide + Diphosphate  (cytosol)
   Genes: WP_010156788.1
Subsystem: Nicotinate and nicotinamide metabolism

1. Ammomnium proton dissociation
   H+ + Ammonia ⇌ Ammonium  (cytosol)
   Genes: none (spontaneous)
Subsystem: Other

1. Nucleoside-triphosphatase (ATP), EC 3.6.4.9
   ATP + H2O → ADP + H+ + Phosphate  (cytosol)
   Genes: WP_010155925.1 or WP_010157483.1 or WP_029608270.1
2. ATP maintenance requirement, EC 3.6.1.15, 3.6.1.3, 3.6.1.5
   ATP + H2O → ADP + H+ + Phosphate  (cytosol)
   Genes: none (spontaneous)
Subsystem: Biomass and maintenance functions

1. Oxalate decarboxylase, EC 4.1.1.2
   H+ + Oxalate → CO2 + Formate  (cytosol)
Subsystem: Photorespiration/Glyoxylate Degredation

1. Pyruvate dehydrogenase (lipoamide), EC 1.2.4.1
   H+ + Pyruvate + Lipoamide → CO2 + S-Acetyldihydrolipoamide  (cytosol)
   Genes: WP_081473378.1 and WP_081473379.1
2. Pyruvate dehydrogenase (dihydrolipoamide) reversible, EC 2.3.1.12
   CoA + S-Acetyldihydrolipoamide ⇌ Acetyl-CoA + Dihydrolipoamide  (cytosol)
Subsystem: Gluconeogenesis

1. Polyphosphate kinase
   ATP + Diphosphate → ADP + Inorganic triphosphate  (cytosol)
   Genes: WP_010155165.1 or WP_010156274.1
2. Polyphosphate kinase
   ATP + Phosphate → ADP + Diphosphate  (cytosol)
   Genes: WP_010155165.1
Subsystem: Respiration

1. 4'-Phosphopantothenate:L-cysteine ligase, EC 6.3.2.5
   D-4'-Phosphopantothenate + ATP + L-Cysteine → N-((R)-4-Phosphopantothenoyl)-L-cysteine + AMP + H+ + Diphosphate  (cytosol)
   Genes: WP_010156766.1
Subsystem: CoA Biosynthesis

1. L-rhamnose transport via proton symport
   H+ [extracellular space] + L-Rhamnose [extracellular space] → H+ [cytosol] + L-Rhamnose [cytosol]
2. D sorbitol dehydrogenase  D fructose producing, EC 1.1.1.15
   NAD+ + D-Sorbitol → D-Fructose + H+ + NADH  (cytosol)
   Genes: WP_010156169.1
Subsystem: Fructose and mannose metabolism

1. D sorbitol transport in via proton symport
   H+ [extracellular space] + D-Sorbitol [extracellular space] → H+ [cytosol] + D-Sorbitol [cytosol]
Subsystem: Secondary transporters

1. SHCHCS
   Isochorismate + Succinic semialdehyde → 2-Succinyl-6-hydroxy-2,4-cyclohexadiene-1-carboxylate + Pyruvate  (cytosol)
   Genes: WP_010155167.1
Subsystem: Cofactor Metabolism

1. Sucrose phosphate synthase, EC 2.4.1.14
   D-Fructose 6-phosphate + UDPglucose → H+ + Sucrose 6-phosphate + UDP  (cytosol)
   Genes: WP_010155108.1
Subsystem: Glycogen and sucrose metabolism

1. Serine-pyruvate aminotransferase, EC 2.6.1.51
   Pyruvate + L-Serine ⇌ L-Alanine + Hydroxypyruvate  (cytosol)
Subsystem: Alanine, aspartate and glutamate metabolism

1. Succinyl-coA reductase (NADPH), EC 1.2.1.76
   H+ + NADPH + Succinyl-CoA ⇌ CoA + NADP+ + Succinic semialdehyde  (cytosol)
   Genes: WP_010156874.1
Subsystem: Oxidoreduction of electron transfer metabolites

1. Succinate:fumarate antiporter
   Succinate [cytosol] + Fumarate [extracellular space] ⇌ Fumarate [cytosol] + Succinate [extracellular space]
   Genes: WP_010157599.1
Subsystem: FUM transport

1. Hydrogen peroxide reductase (thioredoxin), EC 1.11.1.16
   Hydrogen peroxide + Reduced thioredoxin → 2 H2O + Oxidized thioredoxin  (cytosol)
   Genes: WP_010157106.1 or (WP_010155359.1 and WP_010156723.1) or (WP_010155619.1 and WP_010156723.1) or (WP_010156723.1 and WP_010156814.1)
Subsystem: Cofactor and Prosthetic Group Metabolism

1. Tryptophan transaminase, EC 2.6.1.27
   2-Oxoglutarate + L-Tryptophan ⇌ L-Glutamate + Indolepyruvate  (cytosol)
   Genes: WP_010154676.1
Subsystem: Tryptophan metabolism

1. UDP-N-acetyl-D-glucosamine 2-epimerase (Hydrolysis), EC 5.1.3.7
   H2O + UDP-N-acetyl-D-glucosamine → N-Acetyl-D-mannosamine + H+ + UDP  (cytosol)
   Genes: WP_074690030.1
Subsystem: Aminosugar metabolism